Organism: Xenopus tropicalis

Ligands in cell-cell communication lists:
- cd200r1: listed by ConnectomeDB2025; inferred from the human pair; PMID 12960329

Receptor: p3h1